Protein homeostasis > ubiquitin-proteasome system > membrane-associated protein degradation > inner nuclear membrane-associated protein degradation (INMAD) > substrate-to-CDC48 bridging factor (PUX3/4/5)
Sorghum bicolor, MapMan bin assignment (PLAZA 5.0)

Identifier: 19.2.4.5.1
Parent bin: Protein homeostasis > ubiquitin-proteasome system > membrane-associated protein degradation > inner nuclear membrane-associated protein degradation (INMAD)

Genes assigned to this bin (2):
- LOC8057491 (plant UBX domain-containing protein 4)
- LOC8067682 (plant UBX domain-containing protein 4)
